A KEGG organism pathway
Organism: Bacillus stercoris (Prokaryotes > Bacteria > Bacilli > Bacillus)
Derived from the reference map by orthology, which does not show that the pathway is active here.

Reactions
(3S)-3-Hydroxyadipyl-CoA => 3-Oxoadipyl-CoA. (3S)-3-Hydroxyadipyl-CoA + NAD+ <=> 3-Oxoadipyl-CoA + NADH + H+ (R06941, EC 1.1.1.157). Catalysed by 3-hydroxybutyryl-CoA dehydrogenase: QI003_03665, mmgB (QI003_15455).
Phenylpyruvate <=> L-Phenylalanine. L-Phenylalanine + 2-Oxoglutarate <=> Phenylpyruvate + L-Glutamate (R00694, EC 2.6.1.1, 2.6.1.9). Catalysed by aspartate aminotransferase: aspB (QI003_11105), aspB (QI003_14535); histidinol-phosphate aminotransferase: hisC (QI003_11230), hisC (QI003_14660); aspartate aminotransferase: yhdR (QI003_05230).
D-Phenylalanine <=> Phenylpyruvate. D-Phenylalanine + 2-Oxoglutarate <=> Phenylpyruvate + D-Glutamate (R01582, EC 2.6.1.21). Catalysed by D-alanine transaminase: dat (QI003_05275).
Phenethylamine <=> Phenylacetaldehyde. Phenethylamine + Oxygen + H2O <=> Phenylacetaldehyde + Ammonia + Hydrogen peroxide (R02613, EC 1.4.3.4). Catalysed by monoamine oxidase: QI003_10200, QI003_13630.

The pathway described above: Phenylalanine metabolism - Bacillus stercoris
KEGG pathway bstr00360
Class: Metabolism > Amino acid metabolism
